(R)-pantothenate biosynthesis in Thauera phenylacetica B4P

Class: Cofactor biosynthesis. Proteins placed by automatic annotation (unreviewed entries).

Sub-pathway: (R)-pantoate from 3-methyl-2-oxobutanoate
Step 1 of 2: 3-methyl-2-oxobutanoate hydroxymethyltransferase (EC 2.1.2.11). Genes: panB (C667_18387, N6ZTU6)
  (6R)-5,10-methylene-5,6,7,8-tetrahydrofolate + 3-methyl-2-oxobutanoate + H2O = 2-dehydropantoate + (6S)-5,6,7,8-tetrahydrofolate [RHEA:11824]
Step 2 of 2: 2-dehydropantoate 2-reductase (EC 1.1.1.169). Genes: C667_13125 (N6YYC4)
  (R)-pantoate + NADP(+) = 2-dehydropantoate + NADPH + H(+) [RHEA:16233]

Sub-pathway: (R)-pantothenate from (R)-pantoate and beta-alanine
Step 1 of 1: pantoate--beta-alanine ligase (AMP-forming) (EC 6.3.2.1). Genes: panC (C667_18382, N6ZML6)
  (R)-pantoate + beta-alanine + ATP = (R)-pantothenate + AMP + diphosphate + H(+) [RHEA:10912]
